betalamic acid biosynthesis in Chlorella ohadii
Subsystem of Chlorella Ohadii GEM (fayazsoleymani/c_ohadii_GEM), a genome-scale metabolic model of Chlorella ohadii. It holds 3 reactions and 2 genes.

1. tyrosine 3-monooxygenase (TYROSINE-3-MONOOXYGENASE-RXN), EC 1.14.16.2
   5678-TETRAHYDROPTERIDINE + oxygen + L-tyrosine -> 4a-Hydroxytetrahydroopteridines + L-dopa  (mitochondrion)
   Genes: KAI7840231.1

2. 4,5-DOPA dioxygenase extradiol;4,5-DOPA-dioxygenase (RXN-8460), EC 1.13.11.29
   oxygen + L-dopa -> 4,5-seco-dopa + H+  (chloroplast)
   Genes: KAI7846469.1

3. R08837 (RXN-8461)
   4,5-seco-dopa -> betalamate + H2O + H+  (cytoplasm)

Genes: KAI7840231.1, KAI7846469.1